S-adenosyl-L-methionine biosynthesis in Nasonia vitripennis

Class: Amino-acid biosynthesis. Proteins placed by automatic annotation (unreviewed entries).

Sub-pathway: S-adenosyl-L-methionine from L-methionine
Step 1 of 1: methionine adenosyltransferase (EC 2.5.1.6). Genes: LOC100121895 (A0A7M7GDM0)
  L-methionine + ATP + H2O = S-adenosyl-L-methionine + phosphate + diphosphate [RHEA:21080]
